Drug metabolism - other enzymes - Pituophis catenifer annectens (San Diego gophersnake)
KEGG pathway pcae00983
Organism: Pituophis catenifer annectens (San Diego gophersnake) (Eukaryotes > Animals > Reptiles > Squamata)
Derived from the reference map by orthology, which does not show that the pathway is active here.
Class: Metabolism > Xenobiotics biodegradation and metabolism

Reactions
- Capecitabine (JAN/USP/INN) => 5'-Deoxy-5-fluorocytidine. Capecitabine + H2O <=> 5'-Deoxy-5-fluorocytidine + 1-Pentanol + CO2 (R08220, EC 3.1.1.1). Catalysed by carboxylesterase 1: 139323394; carboxylesterase 2: 139323381.
- 5'-Deoxy-5-fluorocytidine => Doxifluridine (JP19/INN). 5'-Deoxy-5-fluorocytidine + H2O <=> 5'-Deoxy-5-fluorouridine + Ammonia (R08221, EC 3.5.4.5). Catalysed by cytidine deaminase: CDA (139325963).
- Doxifluridine (JP19/INN) => Fluorouracil (JP19/USP/INN). 5'-Deoxy-5-fluorouridine + Orthophosphate <=> 5-FU + 5-Deoxyribose-1-phosphate (R08222, EC 2.4.2.4). Catalysed by thymidine phosphorylase: TYMP (139319793).
- Fluorouracil (JP19/USP/INN) => 5,6-Dihydro-5-fluorouracil. 5-FU + NADPH + H+ <=> 5,6-Dihydro-5-fluorouracil + NADP+ (R08226, EC 1.3.1.2). Catalysed by dihydropyrimidine dehydrogenase (NADP+): DPYD (139315049).
- 5,6-Dihydro-5-fluorouracil => alpha-Fluoro-beta-ureidopropionic acid. 5,6-Dihydro-5-fluorouracil + H2O <=> alpha-Fluoro-beta-ureidopropionic acid (R08227, EC 3.5.2.2). Catalysed by dihydropyrimidinase: DPYS (139315664).
- alpha-Fluoro-beta-ureidopropionic acid => alpha-Fluoro-beta-alanine. alpha-Fluoro-beta-ureidopropionic acid + H2O <=> alpha-Fluoro-beta-alanine + CO2 + Ammonia (R08228, EC 3.5.1.6). Catalysed by beta-ureidopropionase: UPB1 (139321798).
- Fluorouracil (JP19/USP/INN) <=> 5-Fluorouridine. 5-FU + alpha-D-Ribose 1-phosphate <=> 5-Fluorouridine + Orthophosphate (R08229, EC 2.4.2.3). Catalysed by uridine phosphorylase: UPP2 (139327225).
- 5-Fluorouridine => 5-Fluorouridine monophosphate. 5-Fluorouridine + ATP <=> 5-Fluorouridine monophosphate + ADP (R08232, EC 2.7.1.48). Catalysed by uridine kinase: 139308564, UCKL1 (139315479).
- 5-Fluorouridine monophosphate => 5-Fluorouridine diphosphate. ATP + 5-Fluorouridine monophosphate <=> ADP + 5-Fluorouridine diphosphate (R11891, EC 2.7.4.14). Catalysed by UMP-CMP kinase: CMPK1 (139314051).
- 5-Fluorouridine diphosphate => 5-Fluorodeoxyuridine diphosphate. 5-Fluorodeoxyuridine diphosphate + Thioredoxin disulfide + H2O <=> 5-Fluorouridine diphosphate + Thioredoxin (R11893, EC 1.17.4.1). Catalysed by ribonucleoside-diphosphate reductase subunit M1: RRM1 (139317178); ribonucleoside-diphosphate reductase subunit M2: RRM2B (139314657), RRM2 (139325504).
- 5-Fluorodeoxyuridine diphosphate => 5-Fluorodeoxyuridine triphosphate. ATP + 5-Fluorodeoxyuridine diphosphate <=> ADP + 5-Fluorodeoxyuridine triphosphate (R11895, EC 2.7.4.6). Catalysed by nucleoside-diphosphate kinase: NME1 (139312655), NME7 (139316190), NME6 (139319945), NME3 (139325097), NME4 (139325308).
- 5-Fluorodeoxyuridine triphosphate => 5-Fluorodeoxyuridine monophosphate. 5-Fluorodeoxyuridine triphosphate + H2O <=> 5-Fluorodeoxyuridine monophosphate + Diphosphate (R11896, EC 3.6.1.23). Catalysed by dUTP diphosphatase: DUT (139324117).
- 5-Fluorodeoxyuridine monophosphate => 5-Fluorodeoxyuridine diphosphate. ATP + 5-Fluorodeoxyuridine monophosphate <=> ADP + 5-Fluorodeoxyuridine diphosphate (R11892, EC 2.7.4.14). Catalysed by UMP-CMP kinase: CMPK1.
- 5-Fluorouridine diphosphate => 5-Fluorouridine triphosphate. ATP + 5-Fluorouridine diphosphate <=> ADP + 5-Fluorouridine triphosphate (R11894, EC 2.7.4.6). Catalysed by nucleoside-diphosphate kinase: NME1, NME7, NME6, NME3, NME4.
- Fluorouracil (JP19/USP/INN) <=> Floxuridine (USP/INN). 5-FU + 2-Deoxy-D-ribose 1-phosphate <=> 5-Fluorodeoxyuridine + Orthophosphate (R08230, EC 2.4.2.4). Catalysed by thymidine phosphorylase: TYMP.
- Floxuridine (USP/INN) => 5-Fluorodeoxyuridine monophosphate. 5-Fluorodeoxyuridine + ATP <=> 5-Fluorodeoxyuridine monophosphate + ADP (R08233, EC 2.7.1.21). Catalysed by thymidine kinase: TK1 (139312676), TK2 (139323550).
- Fluorouracil (JP19/USP/INN) => 5-Fluorouridine monophosphate. 5-FU + 5-Phospho-alpha-D-ribose 1-diphosphate <=> 5-Fluorouridine monophosphate + Diphosphate (R08231, EC 2.4.2.10). Catalysed by uridine monophosphate synthetase: UMPS (139321352).
- Mercaptopurine (INN) => 6-Thiourate. 6-Mercaptopurine + 2 H2O + 2 Oxygen <=> 6-Thiourate + 2 Hydrogen peroxide (R08235, EC 1.17.3.2). Catalysed by xanthine dehydrogenase/oxidase: XDH (139308686).
- Mercaptopurine (INN) => 6-Methylmercaptopurine. 6-Mercaptopurine + S-Adenosyl-L-methionine <=> 6-Methylmercaptopurine + S-Adenosyl-L-homocysteine (R08236, EC 2.1.1.67). Catalysed by thiopurine S-methyltransferase: TPMT (139315962).
- 6-Methylmercaptopurine => 6-Methylthiopurine 5'-monophosphate ribonucleotide. 6-Methylmercaptopurine + 5-Phospho-alpha-D-ribose 1-diphosphate <=> 6-Methylthiopurine 5'-monophosphate ribonucleotide + Diphosphate (R08238, EC 2.4.2.8). Catalysed by hypoxanthine phosphoribosyltransferase: HPRT1 (139322665).
- Mercaptopurine (INN) => 6-Thioinosine-5'-monophosphate. 6-Mercaptopurine + 5-Phospho-alpha-D-ribose 1-diphosphate <=> 6-Thioinosine-5'-monophosphate + Diphosphate (R08237, EC 2.4.2.8). Catalysed by hypoxanthine phosphoribosyltransferase: HPRT1.
- 6-Thioinosine-5'-monophosphate => 6-Methylthiopurine 5'-monophosphate ribonucleotide. 6-Thioinosine-5'-monophosphate + S-Adenosyl-L-methionine <=> 6-Methylthiopurine 5'-monophosphate ribonucleotide + S-Adenosyl-L-homocysteine (R08239, EC 2.1.1.67). Catalysed by thiopurine S-methyltransferase: TPMT.
- 6-Thioinosine-5'-monophosphate => 6-Thioxanthine 5'-monophosphate. 6-Thioinosine-5'-monophosphate + NAD+ + H2O <=> 6-Thioxanthine 5'-monophosphate + NADH + H+ (R08240, EC 1.1.1.205). Catalysed by IMP dehydrogenase: IMPDH2 (139312202), IMPDH1 (139319103).
- 6-Thioxanthine 5'-monophosphate => 6-Thioguanosine monophosphate. 6-Thioxanthine 5'-monophosphate + ATP + L-Glutamine + H2O <=> 6-Thioguanosine monophosphate + AMP + Diphosphate + L-Glutamate (R08244, EC 6.3.5.2). Catalysed by GMP synthase (glutamine-hydrolysing): GMPS (139318023).
- 6-Thioguanosine monophosphate => 6-Methylthioguanosine monophosphate. 6-Thioguanosine monophosphate + S-Adenosyl-L-methionine <=> 6-Methylthioguanosine monophosphate + S-Adenosyl-L-homocysteine (R08246, EC 2.1.1.67). Catalysed by thiopurine S-methyltransferase: TPMT.
- 6-Mercaptopurine ribonucleoside triphosphate => 6-Thioinosine-5'-monophosphate. 6-Mercaptopurine ribonucleoside triphosphate + H2O <=> 6-Thioinosine-5'-monophosphate + Diphosphate (R08243, EC 3.6.1.66). Catalysed by XTP/dITP diphosphohydrolase: ITPA (139313758).
- Tioguanine (INN) => 6-Thioguanosine monophosphate. Thioguanine + 5-Phospho-alpha-D-ribose 1-diphosphate <=> 6-Thioguanosine monophosphate + Diphosphate (R08245, EC 2.4.2.8). Catalysed by hypoxanthine phosphoribosyltransferase: HPRT1.
- Isoniazid (JP19/USP/INN) => N-Acetylisoniazid. Acetyl-CoA + Isoniazid <=> CoA + N-Acetylisoniazid (R08248, EC 2.3.1.5). Catalysed by arylamine N-acetyltransferase: 139323426.
- N-Acetylisoniazid => Isonicotinic acid + Acetylhydrazine. N-Acetylisoniazid + H2O <=> Acetylhydrazine + Isonicotinic acid (R08249, EC 3.1.1.1). Catalysed by carboxylesterase 1: 139323394.
- Acetylhydrazine => N,N'-Diacetylhydrazine. Acetyl-CoA + Acetylhydrazine <=> CoA + N,N'-Diacetylhydrazine (R08250, EC 2.3.1.5). Catalysed by arylamine N-acetyltransferase: 139323426.
- Hydrazine => Acetylhydrazine. Acetyl-CoA + Hydrazine <=> CoA + Acetylhydrazine (R11902, EC 2.3.1.5). Catalysed by arylamine N-acetyltransferase: 139323426.
- Hepatotoxins => R-S-Glutathione. Hepatotoxins + Glutathione <=> R-S-Glutathione (R11905, EC 2.5.1.18). Catalysed by glutathione S-transferase P: GSTP1 (139327451).
- Isoniazid (JP19/USP/INN) => Hydrazine + Isonicotinic acid. Isoniazid + H2O <=> Isonicotinic acid + Hydrazine (R08251, EC 3.1.1.1). Catalysed by carboxylesterase 1: 139323394.
- Irinotecan (INN) => SN-38. Irinotecan + H2O <=> SN-38 + 1,4'-Bipiperidine-1'-carboxylic acid (R08255, EC 3.1.1.1). Catalysed by carboxylesterase 1: 139323394; carboxylesterase 2: 139323381.
- SN-38 => SN38 glucuronide. SN-38 + UDP-glucuronate <=> SN38 glucuronide + UDP (R08259, EC 2.4.1.17). Catalysed by glucuronosyltransferase: 139309074.
- SN38 glucuronide => SN-38. SN38 glucuronide + H2O <=> SN-38 + D-Glucuronate (R08260, EC 3.2.1.31). Catalysed by beta-glucuronidase: GUSB (139318656).
- NPC => SN-38. NPC + H2O <=> SN-38 + 4-Amino-1-piperidinecarboxylic acid (R08258, EC 3.1.1.1). Catalysed by carboxylesterase 1: 139323394; carboxylesterase 2: 139323381.
- Isoniazid (JP19/USP/INN) => Isonicotinoyl radical. Isoniazid + Hydrogen peroxide <=> Isonicotinoyl radical + Diimine + 2 H2O (R11906, EC 1.11.2.2). Catalysed by myeloperoxidase: 139318720.
